PlantSEED subsystem: UDP-L-arabinose biosynthesis

Organism: Chlamydomonas reinhardtii. PlantSEED functional roles with their genes and reactions; genes were assigned by protein similarity to curated Arabidopsis enzymes.

UDP-arabinose 4-epimerase (EC 5.1.3.5)
  genes: Cre09.g401022.t1.2
  UDP-L-arabinose <=> UDP-xylose
UDP-sugar pyrophosphorylase (EC 2.7.7.64)
  genes: Cre14.g621751.t1.1, Cre07.g345300.t1.1
  UTP + H+ + beta-L-Arabinose 1-phosphate <=> PPi + UDP-L-ARABINOSE
  PPi + UDPgalacturonate <=> UTP + H+ + D-Galacturonate 1-phosphate
  UTP + H+ + 1-Phospho-alpha-D-glucuronate <=> PPi + UDPglucuronate
L-arabinokinase (EC 2.7.1.46)
  genes: Cre03.g185300.t1.2
  ATP + alpha-L-Arabinose <=> ADP + H+ + beta-L-Arabinose 1-phosphate

Class: Carbohydrates

MetaCyc pathways covered: UDP-β-L-arabinose biosynthesis I (from UDP-α-D-xylose); UDP-β-L-arabinose biosynthesis II (from β-L-arabinose)